A KEGG organism pathway
Organism: Solanum pennellii (Eukaryotes > Plants > Eudicots > Nightshade family)
Projected from a reference pathway through KEGG orthologs, so not all of it need apply to this organism.

Interactions and regulation (reference wiring, genes placed by orthology):
  107011415 [SEC13]/107012826 [SEC13]/107002682 [SEC31] binds 107007983 [SEC23] group (107007983 [SEC23], 107012405 [SEC23], 107020384 [SEC23], 107031460 [SEC23], 107011055 [SEC24], 107018578 [SEC24], 107023170 [SEC24]) and 107007867 [SAR1] group (107007867 [SAR1], 107008006 [SAR1], 107009026 [SAR1], 107023508 [SAR1]).
  107003056 [PREB]/107024030 [PREB] activates 107007867 [SAR1] group.
  107024167 [ERO1L] activates 107003320 [PDIA1] group (107003320 [PDIA1], 107004799 [PDIA1], 107015370 [PDIA1], 107018070 [PDIA1], 107018470 [PDIA1], 107020676 [PDIA1], 107022492 [PDIA1], 107023013 [PDIA1], 107023211 [PDIA1], 107023338 [PDIA1], 107008054 [PDIA6], 107026444 [PDIA6]).
  107005417 [BCAP31] group (107005417 [BCAP31], 107008891 [BCAP31], 107010599 [BCAP31], 107029456 [BCAP31]) binds the complex of 107002773 [SSR1] group (107002773 [SSR1], 107026634 [SSR1], 107011829 [SSR2], 107012730 [SSR2]) + 107002532 [SEC61A] group (107002532 [SEC61A], 107011116 [SEC61A], 107025826 [SEC61A], 107013798 [SEC61B], 107018450 [SEC61B], 107018865 [SEC61B], 107021696 [SEC61B], 107014673 [SEC61G], 107021214 [SEC61G]).
  107007674 [UBXN1_4] group (107007674 [UBXN1_4], 107031436 [UBXN1_4], 107010276 [UBXN6], 107011946 [NSFL1C], 107020406 [NSFL1C], 107023986 [NSFL1C]) binds 107002175 [VCP] group (107002175 [VCP], 107004639 [VCP], 107012611 [VCP], 107023086 [VCP], 107030626 [VCP]).
  107023444 [NPLOC4] binds 107002175 [VCP] group and 107008334 [UFD1].

Genes:
  107002532: protein transport protein Sec61 subunit alpha-like [K10956]
  107011116: protein transport protein Sec61 subunit alpha-like [K10956]
  107025826: preprotein translocase subunit SCY1, chloroplastic [K10956]
  107013798: protein transport protein Sec61 subunit beta-like [K09481]
  107018450: protein transport protein Sec61 subunit beta-like [K09481]
  107018865: protein transport protein Sec61 subunit beta-like [K09481]
  107021696: protein transport protein Sec61 subunit beta-like [K09481]
  107014673: protein transport protein Sec61 subunit gamma-1 [K07342]
  107021214: protein transport protein Sec61 subunit gamma-1-like [K07342]
  107002840: translocation protein SEC62 isoform X1 [K12275]
  107008283: uncharacterized protein LOC107008283 isoform X1 [K12275]
  107014244: dnaJ protein ERDJ2A [K09540]
  107031549: dnaJ protein ERDJ2-like [K09540]
  107018017: dolichyl-diphosphooligosaccharide--protein glycosyltransferase subunit 1A [K12666]
  107020714: dolichyl-diphosphooligosaccharide--protein glycosyltransferase subunit 1B [K12666]
  107020698: dolichyl-diphosphooligosaccharide--protein glycosyltransferase subunit 2-like [K12667]
  107026211: dolichyl-diphosphooligosaccharide--protein glycosyltransferase subunit 2-like [K12667]
  107026978: dolichyl-diphosphooligosaccharide--protein glycosyltransferase subunit DAD1 [K12668]
  107007746: dolichyl-diphosphooligosaccharide--protein glycosyltransferase 48 kDa subunit [K12670]
  107009662: dolichyl-diphosphooligosaccharide--protein glycosyltransferase subunit 4B-like [K00730]
  107009939: dolichyl-diphosphooligosaccharide--protein glycosyltransferase subunit 4B-like [K00730]
  107013484: dolichyl-diphosphooligosaccharide--protein glycosyltransferase subunit 4B-like [K00730]
  107016302: dolichyl-diphosphooligosaccharide--protein glycosyltransferase subunit 4A-like [K00730]
  107031201: dolichyl-diphosphooligosaccharide--protein glycosyltransferase subunit 4A [K00730]
  107007101: dolichyl-diphosphooligosaccharide--protein glycosyltransferase subunit STT3A [K07151; EC 2.4.99.18]
  107014322: dolichyl-diphosphooligosaccharide--protein glycosyltransferase subunit STT3B [K07151; EC 2.4.99.18]
  107009283: probable dolichyl-diphosphooligosaccharide--protein glycosyltransferase subunit 3B [K19478]
  107015264: probable dolichyl-diphosphooligosaccharide--protein glycosyltransferase subunit 3B [K19478]
  107032151: probable dolichyl-diphosphooligosaccharide--protein glycosyltransferase subunit 3B [K19478]
  107018686: putative oligosaccharyltransferase complex subunit CG9662 [K26501]
  107005608: transmembrane protein 258 [K26502]
  107003026: protein KRTCAP2 homolog [K28202]
  107020771: mannosyl-oligosaccharide glucosidase GCS1 [K01228; EC 3.2.1.106]
  107026092: heat shock 70 kDa protein 17 [K09486]
  107014478: luminal-binding protein 5 [K09490; EC 5.6.1.10]
  107015454: mediator of RNA polymerase II transcription subunit 37a [K09490; EC 5.6.1.10]
  107021803: luminal-binding protein 4-like [K09490; EC 5.6.1.10]
  107028456: luminal-binding protein [K09490; EC 5.6.1.10]
  107013073: dnaJ protein ERDJ3B [K09517]
  107029133: dnaJ protein P58IPK homolog [K09523]
  107017685: endoplasmin homolog [K09487]
  107020312: heat shock protein 90-5, chloroplastic [K09487]
  107026217: heat shock protein 90-6, mitochondrial [K09487]
  107017768: probable glucan 1,3-alpha-glucosidase [K05546; EC 3.2.1.207]
  107007444: glucosidase 2 subunit beta isoform X1 [K08288]
  107014427: calnexin homolog 1 [K08054]
  107022781: calnexin homolog 1-like [K08054]
  107002089: calreticulin [K08057]
  107015866: calreticulin-3-like isoform X1 [K08057]
  107020585: calreticulin-3 [K08057]
  107014913: mannosyl-oligosaccharide 1,2-alpha-mannosidase MNS1-like isoform X4 [K01230; EC 3.2.1.113]
  107021256: mannosyl-oligosaccharide 1,2-alpha-mannosidase MNS1-like isoform X1 [K01230; EC 3.2.1.113]
  107011307: mannosyl-oligosaccharide 1,2-alpha-mannosidase MNS3 [K23741; EC 3.2.1.209]
  107003056: SEC12-like protein 1 [K14003]
  107024030: SEC12-like protein 2 [K14003]
  107007867: GTP-binding protein SAR1A [K07953; EC 3.6.5.-]
  107008006: GTP-binding protein SAR1A-like [K07953; EC 3.6.5.-]
  107009026: GTP-binding protein SAR2 [K07953; EC 3.6.5.-]
  107023508: GTP-binding protein SAR1A-like [K07953; EC 3.6.5.-]
  107011415: protein transport protein SEC13 homolog B [K14004]
  107012826: protein transport protein SEC13 homolog B-like [K14004]
  107002682: protein transport protein SEC31 homolog B [K14005]
  107007983: protein transport protein SEC23-like [K14006]
  107012405: protein transport protein SEC23 [K14006]
  107020384: protein transport protein SEC23-like [K14006]
  107031460: protein transport protein SEC23-like isoform X1 [K14006]
  107011055: protein transport protein Sec24-like At3g07100 [K14007]
  107018578: protein transport protein Sec24-like CEF isoform X1 [K14007]
  107023170: protein transport protein Sec24-like CEF [K14007]
  107002957: UDP-glucose:glycoprotein glucosyltransferase isoform X1 [K11718; EC 2.4.1.-]
  107012723: alpha-mannosidase I MNS5 [K10084]
  107023360: alpha-mannosidase I MNS4 isoform X1 [K10085]
  107003320: protein disulfide-isomerase 5-2-like [K09580; EC 5.3.4.1]
  107004799: protein disulfide isomerase-like 1-4 [K09580; EC 5.3.4.1]
  107015370: protein disulfide isomerase-like 1-6 [K09580; EC 5.3.4.1]
  107018070: protein disulfide isomerase-like 1-4 [K09580; EC 5.3.4.1]
  107018470: protein disulfide-isomerase-like [K09580; EC 5.3.4.1]
  107020676: protein disulfide-isomerase-like isoform X1 [K09580; EC 5.3.4.1]
  107022492: protein disulfide isomerase-like 1-4 [K09580; EC 5.3.4.1]
  107023013: protein disulfide-isomerase-like [K09580; EC 5.3.4.1]
  107023211: protein disulfide isomerase-like 5-2 [K09580; EC 5.3.4.1]
  107023338: protein disulfide-isomerase [K09580; EC 5.3.4.1]
  107008054: protein disulfide-isomerase like 2-1 [K09584; EC 5.3.4.1]
  107026444: protein disulfide isomerase-like 2-3 [K09584; EC 5.3.4.1]
  107024167: endoplasmic reticulum oxidoreductin-1 [K10950; EC 1.8.4.-]
  107024106: protein OS-9 homolog [K10088]
  107002773: translocon-associated protein subunit alpha-like [K13249]
  107026634: translocon-associated protein subunit alpha-like [K13249]
  107011829: translocon-associated protein subunit beta isoform X1 [K13250]
  107012730: translocon-associated protein subunit beta-like [K13250]
  107005417: B-cell receptor-associated protein 31-like [K14009]
  107008891: B-cell receptor-associated protein 31 [K14009]
  107010599: uncharacterized protein LOC107010599 [K14009]
  107029456: uncharacterized protein LOC107029456 [K14009]
  107008651: derlin-2.2 [K13989]
  107018513: derlin-1 [K13989]
  107007674: chromatin assembly factor 1 subunit A-B [K24348]
  107031436: plant UBX domain-containing protein 11 isoform X1 [K24348]
  107010276: plant UBX domain-containing protein 2 [K14011]
  107011946: plant UBX domain-containing protein 4 [K14012]
  107020406: plant UBX domain-containing protein 4-like isoform X1 [K14012]
  107023986: plant UBX domain-containing protein 4 [K14012]
  107002175: cell division cycle protein 48 homolog isoform X2 [K13525]
  107004639: cell division cycle protein 48 homolog [K13525]
  107012611: cell division cycle protein 48 homolog isoform X1 [K13525]
  107023086: cell division cycle protein 48 homolog [K13525]
  107030626: cell division control protein 48 homolog D-like [K13525]
  107023444: NPL4-like protein 2 [K14015]
  107008334: ubiquitin fusion degradation protein 1 homolog [K14016]
  107001250: stromal 70 kDa heat shock-related protein, chloroplastic [K03283]
  107002027: heat shock cognate 70 kDa protein 2 [K03283]
  107004415: heat shock cognate 70 kDa protein 2-like [K03283]
  107004938: heat shock cognate 70 kDa protein [K03283]
  107005034: heat shock 70 kDa protein 7, chloroplastic-like [K03283]
  107014574: heat shock 70 kDa protein 5 [K03283]
  107015820: heat shock cognate 70 kDa protein 2-like [K03283]
  107021810: probable mediator of RNA polymerase II transcription subunit 37c [K03283]
  107023850: heat shock cognate 70 kDa protein 1 [K03283]
  107024641: heat shock 70 kDa protein-like [K03283]
  107030866: heat shock cognate 70 kDa protein 2-like [K03283]
  107004561: dnaJ protein homolog [K09503]
  107004927: dnaJ protein homolog [K09503]
  107008603: dnaJ protein homolog 2-like [K09503]
  107017783: dnaJ protein homolog [K09503]
  107018938: dnaJ protein homolog isoform X1 [K09503]
  107020317: dnaJ protein homolog [K09503]
  107007596: chaperone protein dnaJ 49 [K09518]
  107018543: chaperone protein dnaJ 49-like [K09518]
  107020106: chaperone protein dnaJ 49-like [K09518]
  107007081: heat shock cognate protein 80-like [K04079]
  107012688: heat shock protein 83 [K04079]
  107023349: heat shock protein 83-like [K04079]
  107025633: heat shock cognate protein 80 isoform X2 [K04079]
  107015957: hsp70 nucleotide exchange factor FES1 isoform X1 [K09562]
  107031800: hsp70-binding protein 1 [K09562]
  107004158: 22.7 kDa class IV heat shock protein [K13993]
  107006618: 18.1 kDa class I heat shock protein-like [K13993]
  107006799: 26.5 kDa heat shock protein, mitochondrial [K13993]
  107009170: 15.4 kDa class V heat shock protein [K13993]
  107011780: class I heat shock protein-like [K13993]
  107013454: small heat shock protein, chloroplastic [K13993]
  107013762: 17.4 kDa class III heat shock protein [K13993]
  107013837: 22.0 kDa class IV heat shock protein-like [K13993]
  107017113: 15.7 kDa heat shock protein, peroxisomal [K13993]
  107017321: 17.4 kDa class I heat shock protein-like [K13993]
  107019940: small heat shock protein, chloroplastic-like isoform X1 [K13993]
  107021813: 17.7 kDa class I heat shock protein-like [K13993]
  107021819: 17.7 kDa class I heat shock protein-like [K13993]
  107023497: 17.8 kDa class I heat shock protein [K13993]
  107023498: 17.7 kDa class I heat shock protein-like [K13993]
  107023609: 17.7 kDa class I heat shock protein-like [K13993]
  107027125: small heat shock protein, chloroplastic-like [K13993]
  107027348: 17.3 kDa class II heat shock protein [K13993]
  107027864: 14.7 kDa heat shock protein-like [K13993]
  107027880: 22.7 kDa class IV heat shock protein-like [K13993]
  107028054: small heat shock protein, chloroplastic-like isoform X1 [K13993]
  107029128: 18.1 kDa class I heat shock protein-like [K13993]
  107029719: 17.8 kDa class I heat shock protein-like [K13993]
  107030547: 17.8 kDa class I heat shock protein-like [K13993]
  107030548: 17.8 kDa class I heat shock protein-like [K13993]
  107026560: ubiquitin thioesterase OTU1 [K13719; EC 3.1.2.-]
  107007899: phospholipase A-2-activating protein isoform X1 [K14018]
  107011483: ubiquitin receptor RAD23d isoform X1 [K10839]
  107012025: ubiquitin receptor RAD23c isoform X2 [K10839]
  107015500: ubiquitin receptor RAD23b isoform X1 [K10839]
  107017999: ubiquitin receptor RAD23c-like [K10839]
  107010680: ubiquitin domain-containing protein DSK2b-like [K04523]
  107011114: ubiquitin domain-containing protein DSK2b-like isoform X1 [K04523]
  107014744: ubiquitin domain-containing protein DSK2b-like [K04523]
  107007876: peptide-N(4)-(N-acetyl-beta- glucosaminyl)asparagine amidase isoform X1 [K01456; EC 3.5.1.52]
  107031946: ataxin-3 homolog [K11863; EC 3.4.22.-]
  107009670: probable ubiquitin conjugation factor E4 [K10597; EC 2.3.2.27]
  107021716: probable ubiquitin conjugation factor E4 [K10597; EC 2.3.2.27]
  107014923: eukaryotic translation initiation factor 2 subunit alpha homolog [K03237]
  107008322: membrane-bound transcription factor site-2 protease homolog isoform X1 [K07765; EC 3.4.24.85]
  107008555: membrane-bound transcription factor site-2 protease homolog isoform X1 [K07765; EC 3.4.24.85]
  107010278: serine/threonine-protein kinase/endoribonuclease IRE1a isoform X1 [K08852; EC 2.7.11.1, 3.1.26.-]
  107018272: serine/threonine-protein kinase/endoribonuclease IRE1b-like isoform X1 [K08852; EC 2.7.11.1, 3.1.26.-]
  107002825: probable E3 ubiquitin ligase SUD1 isoform X1 [K10661; EC 2.3.2.27]
  107007634: ubiquitin-conjugating enzyme E2 32 [K10578; EC 2.3.2.23]
  107015160: ubiquitin-conjugating enzyme E2 34 [K04554; EC 2.3.2.23]
  107021226: ubiquitin-conjugating enzyme E2 34-like [K04554; EC 2.3.2.23]
  107015546: ubiquitin-conjugating enzyme E2 7 [K10575; EC 2.3.2.23]
  107020903: ubiquitin-conjugating enzyme E2 7-like [K10575; EC 2.3.2.23]
  107020904: ubiquitin-conjugating enzyme E2 7-like [K10575; EC 2.3.2.23]
  107029722: ubiquitin-conjugating enzyme E2 7-like [K10575; EC 2.3.2.23]
  107015413: ERAD-associated E3 ubiquitin-protein ligase HRD1B-like [K10601; EC 2.3.2.27]
  107023773: ERAD-associated E3 ubiquitin-protein ligase HRD1B-like [K10601; EC 2.3.2.27]
  107005321: E3 ubiquitin-protein ligase RMA3-like [K10666; EC 2.3.2.27]
  107006800: E3 ubiquitin-protein ligase RMA1H1-like [K10666; EC 2.3.2.27]
  107008836: E3 ubiquitin-protein ligase RNF185 [K10666; EC 2.3.2.27]
  107009098: E3 ubiquitin-protein ligase RNF185-like [K10666; EC 2.3.2.27]
  107009142: E3 ubiquitin-protein ligase RMA1H1-like [K10666; EC 2.3.2.27]
  107024103: E3 ubiquitin-protein ligase RMA3-like [K10666; EC 2.3.2.27]
  107026408: E3 ubiquitin-protein ligase RMA1H1 [K10666; EC 2.3.2.27]
  107031830: uncharacterized protein LOC107031830 [K10666; EC 2.3.2.27]
  107014793: ERAD-associated E3 ubiquitin-protein ligase component HRD3A [K14026]
  107023515: E3 ubiquitin protein ligase RIN2-like [K10636; EC 2.3.2.36]
  107021201: E3 ubiquitin-protein ligase CHIP [K09561; EC 2.3.2.27]
  107007407: ubiquitin-conjugating enzyme E2 28-like [K06689; EC 2.3.2.23]
  107011363: ubiquitin-conjugating enzyme E2 10-like [K06689; EC 2.3.2.23]
  107012783: ubiquitin-conjugating enzyme E2 5B-like [K06689; EC 2.3.2.23]
  107020648: ubiquitin-conjugating enzyme E2 10-like [K06689; EC 2.3.2.23]
  107023322: ubiquitin-conjugating enzyme E2-17 kDa [K06689; EC 2.3.2.23]
  107023435: ubiquitin-conjugating enzyme E2-17 kDa [K06689; EC 2.3.2.23]
  107024501: ubiquitin-conjugating enzyme E2 28 [K06689; EC 2.3.2.23]
  107026689: SUMO-conjugating enzyme UBC9-like [K06689; EC 2.3.2.23]
  107026735: ubiquitin-conjugating enzyme E2 28 [K06689; EC 2.3.2.23]
  107028034: ubiquitin-conjugating enzyme E2 5A-like [K06689; EC 2.3.2.23]
  107028100: ubiquitin-conjugating enzyme E2 28-like [K06689; EC 2.3.2.23]
  107029860: ubiquitin-conjugating enzyme E2 5A-like [K06689; EC 2.3.2.23]
  107031934: ubiquitin-conjugating enzyme E2 28-like [K06689; EC 2.3.2.23]
  107005489: RING-box protein 1a [K03868; EC 2.3.2.32]
  107021447: RING-box protein 1-like [K03868; EC 2.3.2.32]
  107006861: cullin-1 [K03347]
  107023275: cullin-1-like [K03347]
  107001688: SKP1-like protein 1B [K03094]
  107003273: SKP1-like protein 11 [K03094]
  107003566: SKP1-like protein 11 [K03094]
  107004142: SKP1-like protein 1B [K03094]
  107004356: SKP1-like protein 1 [K03094]
  107004366: SKP1-like protein 11 [K03094]
  107004372: SKP1-like protein 11 [K03094]
  107004796: SKP1-like protein 1A [K03094]
  107008272: SKP1-like protein 1B [K03094]
  107014034: SKP1-like protein 1B [K03094]
  107014072: SKP1-like protein 1A [K03094]
  107021984: SKP1-like protein 11 [K03094]
  107021985: SKP1-like protein 11 [K03094]
  107022876: SKP1-like protein 1 [K03094]
  107032074: SKP1-like protein 1B [K03094]
  114073833: SKP1-like protein 1A [K03094]

The pathway described above: Protein processing in endoplasmic reticulum - Solanum pennellii
KEGG pathway spen04141
Class: Genetic Information Processing > Folding, sorting and degradation

The endoplasmic reticulum (ER) is a subcellular organelle where proteins are folded with the help of lumenal chaperones. Newly synthesized peptides enter the ER via the sec61 pore and are glycosylated. Correctly folded proteins are packaged into transport vesicles that shuttle them to the Golgi complex. Misfolded proteins are retained within the ER lumen in complex with molecular chaperones. Proteins that are terminally misfolded bind to BiP and are directed toward degradation through the proteasome in a process called ER-associated degradation (ERAD). Accumulation of misfolded proteins in the ER causes ER stress and activates a signaling pathway called the unfolded protein response (UPR). In certain severe situations, however, the protective mechanisms activated by the UPR are not sufficient to restore normal ER function and cells die by apoptosis.
